Thiamine diphosphate biosynthesis in Flavobacterium xanthum

Class: Cofactor biosynthesis. Proteins placed by automatic annotation (unreviewed entries).

Sub-pathway: thiamine phosphate from 4-amino-2-methyl-5-diphosphomethylpyrimidine and 4-methyl-5-(2-phosphoethyl)-thiazole
Step 1 of 1: thiamine phosphate synthase (EC 2.5.1.3). Genes: thiE (SAMN05443669_100812, A0A1M7AY03)
  2-[(2R,5Z)-2-carboxy-4-methylthiazol-5(2H)-ylidene]ethyl phosphate + 4-amino-2-methyl-5-(diphosphooxymethyl)pyrimidine + 2 H(+) = thiamine phosphate + CO2 + diphosphate [RHEA:47844]
  4-methyl-5-(2-phosphooxyethyl)-thiazole + 4-amino-2-methyl-5-(diphosphooxymethyl)pyrimidine + H(+) = thiamine phosphate + diphosphate [RHEA:22328]
  2-(2-carboxy-4-methylthiazol-5-yl)ethyl phosphate + 4-amino-2-methyl-5-(diphosphooxymethyl)pyrimidine + 2 H(+) = thiamine phosphate + CO2 + diphosphate [RHEA:47848]

Sub-pathway: thiamine diphosphate from thiamine phosphate
Step 1 of 1: thiamine-phosphate kinase (EC 2.7.4.16). Genes: thiL (SAMN05443669_101170, A0A1M7CJS3)
  thiamine phosphate + ATP = thiamine diphosphate + ADP [RHEA:15913]

Not placed at a step:
Member: phosphomethylpyrimidine synthase (EC 4.1.99.17). Genes: thiC (SAMN05443669_10089, A0A1M7AYF6)
  5-amino-1-(5-phospho-beta-D-ribosyl)imidazole + S-adenosyl-L-methionine = 4-amino-2-methyl-5-(phosphooxymethyl)pyrimidine + CO + 5'-deoxyadenosine + formate + L-methionine + 3 H(+) [RHEA:24840]
Member: thiazole synthase (EC 2.8.1.10). Genes: thiG (SAMN05443669_100813, A0A1M7AY23)
  [ThiS sulfur-carrier protein]-C-terminal-Gly-aminoethanethioate + 2-iminoacetate + 1-deoxy-D-xylulose 5-phosphate = [ThiS sulfur-carrier protein]-C-terminal Gly-Gly + 2-[(2R,5Z)-2-carboxy-4-methylthiazol-5(2H)-ylidene]ethyl phosphate + 2 H2O + H(+) [RHEA:26297]
